Pathway: Arrhythmogenic right ventricular cardiomyopathy - Otolemur garnettii (small-eared galago)
KEGG pathway oga05412
Organism: Otolemur garnettii (small-eared galago) (Eukaryotes > Animals > Mammals > Primates)
Derived from the reference map by orthology, which does not show that the pathway is active here.
Class: Human Diseases > Cardiovascular disease

## Interactions and regulation (reference wiring, genes placed by orthology)
- Key: -> activation, -| inhibition, => induced expression, =| repressed expression, --- binding, -+- dissociation, ..> indirect effect, -/- lost interaction, ... state change.
- LAMA2/LAMA1 --- DAG1
- DAG1 --- DAG1
- SSPN --- the complex of SGCD + SGCG/SGCZ + SGCB + SGCA/SGCE
- the complex of SGCD + SGCG/SGCZ + SGCB + SGCA/SGCE --- DAG1
- CAV3 --- NOS1
- NOS1 --- the complex of SNTA1/SNTB2/SNTB1 + DTNA
- Calcium cation -> RYR2
- CDH2 --- CDH2
- CTNNB1 -> TCF7 group (TCF7, TCF7L1, TCF7L2, LEF1)
- JUP -> TCF7 group
- 100956979 [DSC2] -/- 100956979 [DSC2]
- DSG2 -/- DSG2
- 100956979 [DSC2] -/- DSG2
- GJA1 --- GJA1
- DSG2 -/- 100956979 [DSC2]

## Genes
- CTNNB1 (100966689): catenin beta-1 [K02105]
- TCF7 (100947392): transcription factor 7 isoform X1 [K02620]
- TCF7L1 (100940553): transcription factor 7-like 1 [K04490]
- TCF7L2 (100943434): transcription factor 7-like 2 isoform X11 [K04491]
- LEF1 (100958411): lymphoid enhancer-binding factor 1 isoform X1 [K04492]
- CACNA1C (100964267): voltage-dependent L-type calcium channel subunit alpha-1C [K04850]
- CACNA1D (100953767): voltage-dependent L-type calcium channel subunit alpha-1D isoform X2 [K04851]
- CACNA1F (100962519): voltage-dependent L-type calcium channel subunit alpha-1F isoform X1 [K04853]
- CACNA1S (100962683): LOW QUALITY PROTEIN: voltage-dependent L-type calcium channel subunit alpha-1S [K04857]
- CACNA2D1 (100963985): voltage-dependent calcium channel subunit alpha-2/delta-1 isoform X1 [K04858]
- CACNA2D2 (100965256): voltage-dependent calcium channel subunit alpha-2/delta-2 isoform X1 [K04859]
- CACNA2D3 (100962617): voltage-dependent calcium channel subunit alpha-2/delta-3 [K04860]
- CACNA2D4 (100964583): voltage-dependent calcium channel subunit alpha-2/delta-4 [K04861]
- CACNB1 (100958249): voltage-dependent L-type calcium channel subunit beta-1 isoform X2 [K04862]
- CACNB2 (100947015): voltage-dependent L-type calcium channel subunit beta-2 isoform X9 [K04863]
- CACNB3 (100941047): voltage-dependent L-type calcium channel subunit beta-3 isoform X1 [K04864]
- CACNB4 (100948836): voltage-dependent L-type calcium channel subunit beta-4 isoform X1 [K04865]
- CACNG1 (100966020): voltage-dependent calcium channel gamma-1 subunit [K04866]
- CACNG2 (100961483): voltage-dependent calcium channel gamma-2 subunit [K04867]
- CACNG3 (100944112): voltage-dependent calcium channel gamma-3 subunit [K04868]
- CACNG4 (100965924): voltage-dependent calcium channel gamma-4 subunit [K04869]
- CACNG5 (100965703): voltage-dependent calcium channel gamma-5 subunit [K04870]
- CACNG6 (100956248): voltage-dependent calcium channel gamma-6 subunit isoform X1 [K04871]
- CACNG7 (100956561): voltage-dependent calcium channel gamma-7 subunit [K04872]
- CACNG8 (100967155): voltage-dependent calcium channel gamma-8 subunit [K04873]
- RYR2 (100962105): ryanodine receptor 2 [K04962]
- LAMA2 (100950964): laminin subunit alpha-2 isoform X1 [K05637]
- LAMA1 (100964155): laminin subunit alpha-1 [K05637]
- CTNNA1 (100960110): catenin alpha-1 [K05691]
- CTNNA2 (100960331): catenin alpha-2 isoform X3 [K05691]
- CTNNA3 (100967150): catenin alpha-3 [K05691]
- ACTG1 (100953854): actin, cytoplasmic 2 [K05692]
- ACTB (100960800): actin, cytoplasmic 1 [K05692]
- 100966429: actin, cytoplasmic 1-like [K05692]
- ITGB1 (100955745): integrin beta-1 isoform X1 [K05719]
- SLC8A1 (100944959): sodium/calcium exchanger 1 [K05849]
- SLC8A2 (100946982): sodium/calcium exchanger 2 isoform X1 [K05849]
- SLC8A3 (100957042): sodium/calcium exchanger 3 isoform X8 [K05849]
- ATP2A2 (100950947): sarcoplasmic/endoplasmic reticulum calcium ATPase 2 [K05853; EC 7.2.2.10]
- ATP2A1 (100951795): sarcoplasmic/endoplasmic reticulum calcium ATPase 1 isoform X2 [K05853; EC 7.2.2.10]
- ATP2A3 (100964408): sarcoplasmic/endoplasmic reticulum calcium ATPase 3 [K05853; EC 7.2.2.10]
- DAG1 (100956236): dystroglycan [K06265]
- ITGA2B (100951652): integrin alpha-IIb [K06476]
- ITGA1 (100940990): integrin alpha-1 isoform X1 [K06480]
- ITGA2 (100949511): integrin alpha-2 [K06481]
- ITGA3 (100950802): integrin alpha-3 [K06482]
- ITGA4 (100955762): integrin alpha-4 [K06483]
- ITGA5 (100951353): integrin alpha-5 isoform X1 [K06484]
- ITGA6 (100962528): integrin alpha-6 [K06485]
- ITGAV (100945899): integrin alpha-V [K06487]
- ITGB3 (100949430): integrin beta-3 [K06493]
- ITGB4 (100953017): LOW QUALITY PROTEIN: integrin beta-4 [K06525]
- ITGA7 (100961952): integrin alpha-7 isoform X1 [K06583]
- ITGA8 (100952704): integrin alpha-8 [K06584]
- ITGA9 (100945936): integrin alpha-9 [K06585]
- ITGA10 (100955879): integrin alpha-10 isoform X1 [K06586]
- ITGA11 (100965465): integrin alpha-11 [K06587]
- ITGB5 (100941684): integrin beta-5 [K06588]
- ITGB6 (100950946): integrin beta-6 isoform X2 [K06589]
- ITGB7 (100963518): integrin beta-7 [K06590]
- ITGB8 (100960579): integrin beta-8 isoform X1 [K06591]
- CDH2 (100951317): cadherin-2 [K06736]
- GJA1 (100942019): gap junction alpha-1 protein [K07372]
- DSG2 (100956043): desmoglein-2 [K07597]
- 100956979: desmocollin-2 [K07601]
- DES (100967160): desmin [K07610]
- JUP (100965477): junction plakoglobin [K10056]
- DSP (100953441): desmoplakin isoform X1 [K10381]
- SGCD (100940766): delta-sarcoglycan [K12563]
- SGCG (100966908): gamma-sarcoglycan [K12564]
- SGCA (100948072): alpha-sarcoglycan [K12565]
- SGCB (100942091): beta-sarcoglycan [K12566]
- EMD (100954168): emerin [K12569]
- LMNA (100950005): lamin isoform X2 [K12641]
- PKP2 (100963425): plakophilin-2 [K12642]
- CAV3 (100960553): caveolin-3 [K12959]
- NOS1 (100946509): nitric oxide synthase, brain [K13240; EC 1.14.13.39]
- ACTN2 (100943527): alpha-actinin-2 isoform X1 [K21073]
- ACTN3 (100948135): alpha-actinin-3 [K21073]
- SSPN (100954199): sarcospan [K22194]
- SNTA1 (100953548): alpha-1-syntrophin isoform X1 [K24063]
- SNTB2 (100954400): beta-2-syntrophin [K24064]
- SNTB1 (100965761): beta-1-syntrophin [K24064]
- DTNA (100944053): dystrobrevin alpha isoform X2 [K26998]
- SGCE (100955920): epsilon-sarcoglycan isoform X3 [K27061]
- SGCZ (100965648): zeta-sarcoglycan isoform X1 [K27062]
